Organism: Amborella trichopoda
Source: MapMan bin assignment (PLAZA 5.0)

Genes assigned to this bin (2):
- ATR0626G302
- ATR0626G029

MapMan bin: Chromatin organisation > DNA methylation > cytosine methylation reader activities > methylation reader (MBD1-4/12)
Identifier: 12.5.4.1
Parent bin: Chromatin organisation > DNA methylation > cytosine methylation reader activities
